KBase model GCF_000092305.1: Reactions with no subsystem
Organism: Methanocaldococcus infernus ME
133 reactions and 46 genes.

- => DNA replication in the cytosol. DNA replication, encoded by METIN_RS04005 and dnaG [METIN_RS03895] and smc [METIN_RS05340].
- 35.5403 H2O + 40.1102 ATP + 0.00309647 NAD + 0.00309647 NADP + 0.00309647 CoA + 0.00309647 FAD + 0.00309647 Pyridoxal phosphate + 0.00309647 S-Adenosyl-L-methionine + 0.219088 L-Glutamate + 0.00309647 Heme + 0.00309647 Mn2+ + 0.50987 Glycine + 0.00309647 Zn2+ + 0.427934 L-Alanine + 0.135407 GTP + 0.285438 L-Lysine + 0.200831 L-Aspartate + 0.00309647 GSH + 0.00309647 Sulfate + 0.246697 L-Arginine + 0.0841036 CTP + 0.219088 L-Glutamine + 0.179456 L-Serine + 0.00309647 TPP + 0.00309647 Cu2+ + 0.127801 L-Methionine + 0.0908319 UTP + 0.00309647 Ca2+ + 0.0472019 L-Tryptophan + 0.154519 L-Phenylalanine + 0.120677 L-Tyrosine + 0.0761465 L-Cysteine + 0.00309647 Tetrahydrofolate + 0.00309647 Cl- + 0.375389 L-Leucine + 0.0212791 dATP + 0.00309647 Putrescine + 0.0792636 L-Histidine + 0.184355 L-Proline + 0.200831 L-Asparagine + 0.00309647 Co2+ + 0.352233 L-Valine + 0.211073 L-Threonine + 0.00309647 Calomide + 0.00309647 10-Formyltetrahydrofolate + 0.00309647 K+ + 0.00309647 Riboflavin + 0.0107677 dGTP + 0.00309647 Mg + 0.00309647 Spermidine + 0.241799 L-Isoleucine + 0.00309647 5-Methyltetrahydrofolate + 0.0107677 dCTP + 0.0212791 TTP + 0.00309647 Siroheme + 0.0250106 Bactoprenyl diphosphate + 0.00309647 Fe2+ + 0.00309647 fe3 + 0.00309647 ACP + 0.00309647 2-Demethylmenaquinone 8 + 0.0250106 core oligosaccharide lipid A + 0.00309647 Menaquinone 8 + 0.010648 phosphatidylethanolamine dioctadecanoyl + 0.010648 Phosphatidylglycerol dioctadecanoyl + 0.00309647 Ubiquinone-8 + 0.0250106 Peptidoglycan polymer (n subunits) + 0.010648 Diisoheptadecanoylphosphatidylethanolamine + 0.010648 Dianteisoheptadecanoylphosphatidylethanolamine + 0.010648 Diisoheptadecanoylphosphatidylglycerol + 0.010648 Dianteisoheptadecanoylphosphatidylglycerol + 0.010648 Stearoylcardiolipin (B. subtilis) + 0.010648 Isoheptadecanoylcardiolipin (B. subtilis) + 0.010648 Anteisoheptadecanoylcardiolipin (B. subtilis) + Protein biosynthesis + DNA replication + RNA transcription => 40 ADP + 39.9969 Phosphate + 0.484612 PPi + 40 H+ + 0.00309647 Dimethylbenzimidazole + 0.00309647 Cobinamide + Biomass + 0.00309647 apo-ACP + 0.0250106 Peptidoglycan polymer (n-1 subunits) in the cytosol. GramNegativeBiomass auto biomass, no gene assigned.
- Undecaprenyl-diphospho-N-acetylmuramoyl--N-acetylglucosamine-L-ala-D-glu-meso-2-6-diaminopimeloyl-D-ala-D-ala + Peptidoglycan polymer (n-1 subunits) => Bactoprenyl diphosphate + Peptidoglycan polymer (n subunits) in the cytosol. Peptidoglycan subunit synthesis, no gene assigned.
- H2O + gly-asp-L <=> Glycine + L-Aspartate in the cytosol. aminopeptidase (EC 3.4.13.18), encoded by map [METIN_RS04885] or METIN_RS05120.
- H2O + Gly-Phe <=> Glycine + L-Phenylalanine in the cytosol. Gly-Phe aminopeptidase (EC 3.4.11.2), encoded by map [METIN_RS04885] or METIN_RS05120.
- H2O + L-alanylglycine <=> Glycine + L-Alanine in the cytosol. aminopeptidase (EC 3.4.13.18), encoded by map [METIN_RS04885] or METIN_RS05120.
- H2O + Gly-Tyr <=> Glycine + L-Tyrosine in the cytosol. Gly-Try aminopeptidase (EC 3.4.11.2), encoded by map [METIN_RS04885] or METIN_RS05120.
- H2O + Gly-Gln <=> Glycine + L-Glutamine in the cytosol. aminopeptidase (EC 3.4.13.18), encoded by map [METIN_RS04885] or METIN_RS05120.
- H2O + Gly-Cys <=> Glycine + L-Cysteine in the cytosol. Gly-Cys aminopeptidase (EC 3.4.11.2), encoded by map [METIN_RS04885] or METIN_RS05120.
- H2O + gly-glu-L <=> L-Glutamate + Glycine in the cytosol. methionyl aminopeptidase, encoded by map [METIN_RS04885] or METIN_RS05120.
- H2O + ala-L-glu-L <=> L-Glutamate + L-Alanine in the cytosol. methionyl aminopeptidase, encoded by map [METIN_RS04885] or METIN_RS05120.
- 2-Oxoglutarate + 4-Hydroxy-L-glutamate <=> L-Glutamate + 4-Hydroxy-2-oxoglutarate in the cytosol. 4-Hydroxy-L-glutamate:2-oxoglutarate aminotransferase (EC 2.6.1.23), encoded by METIN_RS01975 and METIN_RS02940.
- Pyruvate + L-Glutamate => 2-Oxoglutarate + D-Alanine in the cytosol. rxn11174, no gene assigned.
- 2-Oxoglutarate + H+ + Isochorismate => CO2 + Pyruvate + SHCHC in the cytosol. menaquinone biosynthesis protein-related (EC 2.5.1.64, 4.1.1.71, 4.1.3.-), no gene assigned.
- CO2 + Acetyl-CoA + H+ + Reducedferredoxin <=> CoA + Pyruvate + Oxidizedferredoxin in the cytosol. pyruvate ferredoxin oxidoreductase (EC 1.2.7.1), encoded by METIN_RS06725 or porB [METIN_RS06740] or porA [METIN_RS06735] or porD [METIN_RS06730] or METIN_RS06745.
- TPP + ALCTT <=> Pyruvate + 2-Hydroxyethyl-ThPP in the cytosol. 2-Acetolactate pyruvate-lyase (carboxylating) (EC 2.2.1.6), encoded by ilvN [METIN_RS04875] and METIN_RS01430.
- 2-Oxobutyrate + 2-Hydroxyethyl-ThPP <=> TPP + 2-Aceto-2-hydroxybutanoate in the cytosol. (S)-2-Aceto-2-hydroxybutanoate pyruvate-lyase (carboxylating) (EC 2.2.1.6), encoded by ilvN [METIN_RS04875] and METIN_RS01430.
- H2O + ala-L-Thr-L <=> L-Alanine + L-Threonine in the cytosol. methionyl aminopeptidase, encoded by map [METIN_RS04885] or METIN_RS05120.
- H2O + Ala-Gln <=> L-Alanine + L-Glutamine in the cytosol. aminopeptidase (EC 3.4.13.18), encoded by map [METIN_RS04885] or METIN_RS05120.
- H2O + ala-L-asp-L <=> L-Alanine + L-Aspartate in the cytosol. aminopeptidase (EC 3.4.13.18), encoded by map [METIN_RS04885] or METIN_RS05120.
- H2O + Ala-His <=> L-Alanine + L-Histidine in the cytosol. aminopeptidase (EC 3.4.13.18), encoded by map [METIN_RS04885] or METIN_RS05120.
- H2O + H+ + met-L-ala-L <=> L-Alanine + L-Methionine in the cytosol. methionyl aminopeptidase, encoded by map [METIN_RS04885] or METIN_RS05120.
- H2O + Gly-Met <=> Glycine + L-Methionine in the cytosol. aminopeptidase (EC 3.4.13.18), encoded by map [METIN_RS04885] or METIN_RS05120.
- H2O + Gly-Leu <=> Glycine + L-Leucine in the cytosol. Gly-Leu aminopeptidase (EC 3.4.11.2), encoded by map [METIN_RS04885] or METIN_RS05120.
- H2O + gly-asn-L <=> Glycine + L-Asparagine in the cytosol. methionyl aminopeptidase, encoded by map [METIN_RS04885] or METIN_RS05120.
- CoA + L-Threonine => Acetyl-CoA + Glycine + H2 in the cytosol. Threonine dehydrogenase, no gene assigned.
- CTP + 1,2-diisohexadecanoyl-sn-glycerol 3-phosphate <=> PPi + H+ + CDP-1,2-diisohexadecanoylglycerol in the cytosol. isohexadecanoyl-phosphatidate cytidylyltransferase (EC 2.7.7.41), encoded by METIN_RS00045.
- L-Serine + CDP-1,2-diisohexadecanoylglycerol => CMP + 2 H+ + Diisohexadecanoylphosphatidylserine in the cytosol. isohexadecanoyl-CDPdiacylglycerol-serine O-phosphatidyltransferase (EC 2.7.8.8), encoded by pssA [METIN_RS02340].
- NAD + TTP <=> NADP + H+ + dTDP in the cytosol. NAD kinase (dTTP) (EC 2.7.1.23), encoded by METIN_RS04835.
- H2O + gly-pro-L => Glycine + L-Proline in the cytosol. methionyl aminopeptidase, encoded by map [METIN_RS04885] or METIN_RS05120.
- CTP + 1,2-diisotetradecanoyl-sn-glycerol 3-phosphate <=> PPi + H+ + CDP-1,2-diisotetradecanoylglycerol in the cytosol. isotetradecanoyl-phosphatidate cytidylyltransferase (EC 2.7.7.41), encoded by METIN_RS00045.
- L-Serine + CDP-1,2-diisotetradecanoylglycerol => CMP + 2 H+ + Diisotetradecanoylphosphatidylserine in the cytosol. isotetradecanoyl-CDPdiacylglycerol-serine O-phosphatidyltransferase (EC 2.7.8.8), encoded by pssA [METIN_RS02340].
- ATP + H2CO3 + AIR => ADP + Phosphate + H+ + 5'-Phosphoribosyl-4-carboxy-5-aminoimidazole in the cytosol. NCAIR synthetase and NCAIR mutase, encoded by purE [METIN_RS07045].
- H2O + AIR <=> 0.5 O2 + Phosphate + H+ + Glycolaldehyde + Toxopyrimidine in the cytosol. 4-amino-5-hydroxymethyl-2-methylpyrimidine synthetase, encoded by thiC [METIN_RS02055].
- NH3 + H2O2 + Glycolaldehyde => H2O + O2 + Aminoethanol in the cytosol. Ethanolamine:oxygen oxidoreductase (deaminating) (EC 1.4.3.8), no gene assigned.
- => RNA transcription in the cytosol. RNA transcription, encoded by trm5b [METIN_RS03400].
- H2O + NAD + Aminoacetaldehyde => NADH + Glycine + 2 H+ in the cytosol. aldehyde dehydrogenase (aminoacetaldehyde, NAD), encoded by METIN_RS02440.
- H2O + Ala-Leu => L-Alanine + L-Leucine in the cytosol. aminopeptidase (EC 3.4.13.18), encoded by map [METIN_RS04885] or METIN_RS05120.
- => Protein biosynthesis in the cytosol. Protein biosynthesis, encoded by pheT [METIN_RS05580] and METIN_RS02805 and gatB [METIN_RS02080] and METIN_RS04115 and gatA [METIN_RS03660] and leuS [METIN_RS02860] and alaS [METIN_RS04120] and METIN_RS05135 and metG [METIN_RS04505] and METIN_RS00595 and METIN_RS07305 and ileS [METIN_RS03240] and aspS [METIN_RS04855] and argS [METIN_RS02060] and pheS [METIN_RS05420] and hisS [METIN_RS02385].
- CTP + 1,2-dianteisopentadecanoyl-sn-glycerol 3-phosphate <=> PPi + H+ + CDP-1,2-dianteisopentadecanoylglycerol in the cytosol. anteisopentadecanoyl-phosphatidate cytidylyltransferase (EC 2.7.7.41), encoded by METIN_RS00045.
- L-Serine + CDP-1,2-dianteisopentadecanoylglycerol => CMP + 2 H+ + Dianteisopentadecanoylphosphatidylserine in the cytosol. anteisopentadecanoyl-CDPdiacylglycerol-serine O-phosphatidyltransferase (EC 2.7.8.8), encoded by pssA [METIN_RS02340].
- ALCTT <=> 2-Oxo-3-hydroxyisovalerate in the cytosol. 2-Acetolactate methylmutase (EC 5.4.99.3), encoded by ilvC [METIN_RS00470].
- H2O + 5-Hydroxyisourate => CO2 + H+ + (R)-Allantoin in the cytosol. rxn04132, no gene assigned.
- H+ + Malonate => CO2 + Acetate in the cytosol. malonate carboxy-lyase (biotin-independent/biotin-dependent) (EC 4.1.1.88, 4.1.1.89), encoded by METIN_RS02580.
- H2O + Glycerone-phosphate => Phosphate + Glycerone in the cytosol. Glycerone phosphate phosphohydrolase (alkaline optimum) (EC 3.1.3.1, 3.1.3.2), encoded by METIN_RS02595.
- D-glucose-6-phosphate <=> D-fructose-6-phosphate in the cytosol. D-glucose-6-phosphate aldose-ketose-isomerase (EC 5.3.1.9), encoded by pgi [METIN_RS01125].
- CTP + 1,2-diisopentadecanoyl-sn-glycerol 3-phosphate <=> PPi + H+ + CDP-1,2-diisopentadecanoylglycerol in the cytosol. isopentadecanoyl-phosphatidate cytidylyltransferase (EC 2.7.7.41), encoded by METIN_RS00045.
- L-Serine + CDP-1,2-diisopentadecanoylglycerol => CMP + 2 H+ + Diisopentadecanoylphosphatidylserine in the cytosol. isopentadecanoyl-CDPdiacylglycerol-serine O-phosphatidyltransferase (EC 2.7.8.8), encoded by pssA [METIN_RS02340].
- H2O + NAD + Formylmethanofuran => NADH + CO2 + Methanofuran in the cytosol. Formylmethanofuran:(NAD) oxidoreductase (EC 1.2.99.5), encoded by fwdD [METIN_RS05645] or fwdA [METIN_RS05650].
- Phosphate + Glycogen <=> Glucose-1-phosphate + glycogen(n-1) in the cytosol. 1,4-alpha-glucan-branching enzyme, encoded by glgP [METIN_RS02630].
- H2O + 5-Hydroxyisourate => CO2 + H+ + Allantoin in the cytosol. rxn04133, no gene assigned.
- H2O2 + trdrd => 2 H2O + trdox in the cytosol. hydrogen peroxide reductase (thioredoxin) (EC 1.11.1.-), encoded by METIN_RS06090.
- Isopentenyldiphosphate + all-trans-Heptaprenyl diphosphate => PPi + H+ + Farnesylfarnesylgeraniol in the cytosol. rxn12008 (EC 2.5.1.-), no gene assigned.
- H2O + Tetradecenoyl-ACP => HMA in the cytosol. (3R)-3-Hydroxypalmitoyl-[acyl-carrier-protein] hydro-lyase, no gene assigned.
- 2 Phosphatidylglycerol dioctadecanoyl => Glycerol + Stearoylcardiolipin (B. subtilis) in the cytosol. stearoyl-cardiolipin synthase, no gene assigned.
- Formaldehyde + 3-Methyl-2-oxobutanoate => 2-Dehydropantoate in the cytosol. 2-dehydropantoate formaldehyde-lyase (3-methyl-2-oxobutanoate-forming) (EC 2.1.2.11, 4.1.2.12), no gene assigned.
- 3 Phosphate + 3 H+ + Guanosine => 3 H2O + GTP in the cytosol. Nucleoside triphosphatase, no gene assigned.
- O2 + 2-Octaprenyl-6-methoxyphenol => H2O + 2-Octaprenyl-6-methoxy-1,4-benzoquinone in the cytosol. 2-octaprenyl-6-methoxyphenol hydroxylase, no gene assigned.
- NADH + NH3 + H+ + Hydroxypyruvate => H2O + NAD + L-Serine in the cytosol. L-serine:NAD+ oxidoreductase (deaminating) (EC 1.4.1.7), no gene assigned.
- L-Serine + CDP-1,2-dianteisoheptadecanoylglycerol => CMP + 2 H+ + Dianteisoheptadecanoylphosphatidylserine in the cytosol. anteisoheptadecanoyl-CDPdiacylglycerol-serine O-phosphatidyltransferase (EC 2.7.8.8), encoded by pssA [METIN_RS02340].
- 2 H+ + Dianteisoheptadecanoylphosphatidylserine => CO2 + Dianteisoheptadecanoylphosphatidylethanolamine in the cytosol. anteisoheptadecanoyl-phosphatidylserine decarboxylase (EC 4.1.1.65), no gene assigned.
- L-Serine + CDP-1,2-diisoheptadecanoylglycerol => CMP + 2 H+ + Diisoheptadecanoylphosphatidylserine in the cytosol. isoheptadecanoyl-CDPdiacylglycerol-serine O-phosphatidyltransferase (EC 2.7.8.8), encoded by pssA [METIN_RS02340].
- 2 H+ + Diisoheptadecanoylphosphatidylserine => CO2 + Diisoheptadecanoylphosphatidylethanolamine in the cytosol. isoheptadecanoyl-phosphatidylserine decarboxylase (EC 4.1.1.65), no gene assigned.
- 2 O2 + 2 H+ + CoproporphyrinogenIII => 2 CO2 + 2 H2O2 + ProtoporphyrinogenIX in the cytosol. coproporphyrinogen oxidase, no gene assigned.
- NAD + 4-Hydroxy-benzylalcohol => NADH + H+ + p-Hydroxybenzaldehyde in the cytosol. 4-hydroxy-benzyl-alcohol dehydrogenase, no gene assigned.
- H+ + 5-Methylthioadenosine + L-Homoserine => H2O + S-Adenosyl-L-methionine in the cytosol. S-Adenosyl-L-methionine hydrolase (EC 3.3.1.2), no gene assigned.
- S-Adenosyl-L-methionine + Tetrahydropteroyltri-L-glutamate => S-Adenosyl-homocysteine + H+ + 5-Methyltetrahydropteroyltri-L-glutamate in the cytosol. Methyltransferase (EC 2.1.1.-), encoded by METIN_RS02705.
- 2 S-Adenosyl-homocysteine + 2 H+ + Theophylline => 2 S-Adenosyl-L-methionine + XAN in the cytosol. rxn12060, no gene assigned.
- NADH + H+ + Hexadecenoyl-ACP => NAD + Palmitoyl-ACP in the cytosol. Hexadecanoyl-[acyl-carrier protein]:malonyl-CoA  C-acyltransferase, no gene assigned.
- CTP + 1,2-dianteisoheptadecanoyl-sn-glycerol 3-phosphate <=> PPi + H+ + CDP-1,2-dianteisoheptadecanoylglycerol in the cytosol. anteisoheptadecanoyl-phosphatidate cytidylyltransferase (EC 2.7.7.41), encoded by METIN_RS00045.
- Glycerol-3-phosphate + CDP-1,2-dianteisoheptadecanoylglycerol => CMP + Dianteisoheptadecanoylphosphatidylglycerophosphate in the cytosol. anteisoheptadecanoyl-CDPdiacylglycerol:sn-glycerol-3-phosphate 3-phosphatidyltransferase (EC 2.7.8.5), no gene assigned.
- H2O + Dianteisoheptadecanoylphosphatidylglycerophosphate => Phosphate + H+ + Dianteisoheptadecanoylphosphatidylglycerol in the cytosol. anteisoheptadecanoyl-Phosphatidylglycerophosphate phosphohydrolase (EC 3.1.3.27), no gene assigned.
- 2 Dianteisoheptadecanoylphosphatidylglycerol => Glycerol + Anteisoheptadecanoylcardiolipin (B. subtilis) in the cytosol. anteisoheptadecanoyl-cardiolipin synthase, no gene assigned.
- CTP + 1,2-diisoheptadecanoyl-sn-glycerol 3-phosphate <=> PPi + H+ + CDP-1,2-diisoheptadecanoylglycerol in the cytosol. isoheptadecanoyl-phosphatidate cytidylyltransferase (EC 2.7.7.41), encoded by METIN_RS00045.
- Glycerol-3-phosphate + CDP-1,2-diisoheptadecanoylglycerol => CMP + Diisoheptadecanoylphosphatidylglycerophosphate in the cytosol. isoheptadecanoyl-CDPdiacylglycerol:sn-glycerol-3-phosphate 3-phosphatidyltransferase (EC 2.7.8.5), no gene assigned.
- H2O + Diisoheptadecanoylphosphatidylglycerophosphate => Phosphate + H+ + Diisoheptadecanoylphosphatidylglycerol in the cytosol. isoheptadecanoyl-Phosphatidylglycerophosphate phosphohydrolase (EC 3.1.3.27), no gene assigned.
- 2 Diisoheptadecanoylphosphatidylglycerol => Glycerol + Isoheptadecanoylcardiolipin (B. subtilis) in the cytosol. isoheptadecanoyl-cardiolipin synthase, no gene assigned.
- NADPH + H+ + 12-methyl-3-oxo-tetra-decanoyl-ACP => NADP + 12-methyl-3-hydroxy-tetra-decanoyl-ACP in the cytosol. 12-methyl-3-oxo-tetra-decanoyl-ACP:NADP+ oxidoreductase (EC 1.1.1.0), no gene assigned.
- 12-methyl-3-hydroxy-tetra-decanoyl-ACP => H2O + 12-methyl-trans-tetra-dec-2-enoyl-ACP in the cytosol. 12-methyl-3-hydroxy-tetra-decanoyl-ACP hydro-lyase (EC 4.2.1.0), no gene assigned.
- NADH + H+ + 12-methyl-trans-tetra-dec-2-enoyl-ACP => NAD + 12-methyl-tetra-decanoyl-ACP in the cytosol. 12-methyl-trans-tetra-dec-2-enoyl-ACP:NAD+ oxidoreductase (A-specific) (EC 1.3.1.0), no gene assigned.
- Malonyl-acyl-carrierprotein- + 12-methyl-tetra-decanoyl-ACP => CO2 + ACP + 14-methyl-3-oxo-hexa-decanoyl-ACP in the cytosol. 12-methyl-tetra-decanoyl-ACP:malonyl-[acyl-carrier-protein] C-acyltransferase (decarboxylating) (EC 2.3.1.0), no gene assigned.
- 2-Methylbutyryl-CoA + ACP => CoA + H+ + 2-methylbutyryl-ACP in the cytosol. 2-methylbutanoyl-CoA:[acyl-carrier-protein] transferase (EC 2.3.1.0), no gene assigned.
- Malonyl-acyl-carrierprotein- + 2-methylbutyryl-ACP => CO2 + ACP + 4-methyl-3-oxo-hexanoyl-ACP in the cytosol. 4-methyl-3-oxo-hexanoyl-ACP:malonyl-[acyl-carrier-protein] C-acyltransferase (decarboxylating) (EC 2.3.1.0), no gene assigned.
- Isovaleryl-CoA + ACP => CoA + H+ + isovaleryl-ACP in the cytosol. 3-methylbutanoyl-CoA:[acyl-carrier-protein] transferase (EC 2.3.1.0), no gene assigned.
- Malonyl-acyl-carrierprotein- + isovaleryl-ACP => CO2 + ACP + 5-methyl-3-oxo-hexanoyl-ACP in the cytosol. 3-methylbutanoyl-ACP:malonyl-[acyl-carrier-protein] C-acyltransferase (decarboxylating) (EC 2.3.1.0), no gene assigned.
- NADPH + H+ + 5-methyl-3-oxo-hexanoyl-ACP => NADP + 5-methyl-3-hydroxy-hexanoyl-ACP in the cytosol. 5-methyl-3-oxo-hexanoyl-ACP:NADP+ oxidoreductase (EC 1.1.1.0), no gene assigned.
- 5-methyl-3-hydroxy-hexanoyl-ACP => H2O + 5-methyl-trans-hex-2-enoyl-ACP in the cytosol. 5-methyl-3-hydroxy-hexanoyl-ACP hydro-lyase (EC 4.2.1.0), no gene assigned.
- NADH + H+ + 5-methyl-trans-hex-2-enoyl-ACP => NAD + 5-methyl-hexanoyl-ACP in the cytosol. 5-methyl-trans-hex-2-enoyl-ACP:NAD+ oxidoreductase (A-specific) (EC 1.3.1.0), no gene assigned.
- Malonyl-acyl-carrierprotein- + 5-methyl-hexanoyl-ACP => CO2 + ACP + 7-methyl-3-oxo-octanoyl-ACP in the cytosol. 5-methyl-hexanoyl-ACP:malonyl-[acyl-carrier-protein] C-acyltransferase (decarboxylating) (EC 2.3.1.0), no gene assigned.
- NADPH + H+ + 7-methyl-3-oxo-octanoyl-ACP => NADP + 7-methyl-3-hydroxy-octanoyl-ACP in the cytosol. 7-methyl-3-oxo-octanoyl-ACP:NADP+ oxidoreductase (EC 1.1.1.0), no gene assigned.
- 7-methyl-3-hydroxy-octanoyl-ACP => H2O + 7-methyl-trans-oct-2-enoyl-ACP in the cytosol. 7-methyl-3-hydroxy-octanoyl-ACP hydro-lyase (EC 4.2.1.0), no gene assigned.
- NADH + H+ + 7-methyl-trans-oct-2-enoyl-ACP => NAD + 7-methyl-octanoyl-ACP in the cytosol. 7-methyl-trans-oct-2-enoyl-ACP:NAD+ oxidoreductase (A-specific) (EC 1.3.1.0), no gene assigned.
- Malonyl-acyl-carrierprotein- + 7-methyl-octanoyl-ACP => CO2 + ACP + 9-methyl-3-oxo-decanoyl-ACP in the cytosol. 7-methyl-octanoyl-ACP:malonyl-[acyl-carrier-protein] C-acyltransferase (decarboxylating) (EC 2.3.1.0), no gene assigned.
- NADPH + H+ + 9-methyl-3-oxo-decanoyl-ACP => NADP + 9-methyl-3-hydroxy-decanoyl-ACP in the cytosol. 9-methyl-3-oxo-decanoyl-ACP:NADP+ oxidoreductase (EC 1.1.1.0), no gene assigned.
- 9-methyl-3-hydroxy-decanoyl-ACP => H2O + 9-methyl-trans-dec-2-enoyl-ACP in the cytosol. 9-methyl-3-hydroxy-decanoyl-ACP hydro-lyase (EC 4.2.1.0), no gene assigned.
- NADH + H+ + 9-methyl-trans-dec-2-enoyl-ACP => NAD + 9-methyl-decanoyl-ACP in the cytosol. 9-methyl-trans-dec-2-enoyl-ACP:NAD+ oxidoreductase (A-specific) (EC 1.3.1.0), no gene assigned.
- Malonyl-acyl-carrierprotein- + 9-methyl-decanoyl-ACP => CO2 + ACP + 11-methyl-3-oxo-dodecanoyl-ACP in the cytosol. 9-methyl-decanoyl-ACP:malonyl-[acyl-carrier-protein] C-acyltransferase (decarboxylating) (EC 2.3.1.0), no gene assigned.
- NADPH + H+ + 11-methyl-3-oxo-dodecanoyl-ACP => NADP + 11-methyl-3-hydroxy-dodecanoyl-ACP in the cytosol. 11-methyl-3-oxo-dodecanoyl-ACP:NADP+ oxidoreductase (EC 1.1.1.0), no gene assigned.
- 11-methyl-3-hydroxy-dodecanoyl-ACP => H2O + 11-methyl-trans-dodec-2-enoyl-ACP in the cytosol. 11-methyl-3-hydroxy-dodecanoyl-ACP hydro-lyase (EC 4.2.1.0), no gene assigned.
- NADH + H+ + 11-methyl-trans-dodec-2-enoyl-ACP => NAD + 11-methyl-dodecanoyl-ACP in the cytosol. 11-methyl-trans-dodec-2-enoyl-ACP:NAD+ oxidoreductase (A-specific) (EC 1.3.1.0), no gene assigned.
- Malonyl-acyl-carrierprotein- + 11-methyl-dodecanoyl-ACP => CO2 + ACP + 13-methyl-3-oxo-tetra-decanoyl-ACP in the cytosol. 11-methyl-dodecanoyl-ACP:malonyl-[acyl-carrier-protein] C-acyltransferase (decarboxylating) (EC 2.3.1.0), no gene assigned.
- NADPH + H+ + 13-methyl-3-oxo-tetra-decanoyl-ACP => NADP + 13-methyl-3-hydroxy-tetra-decanoyl-ACP in the cytosol. 13-methyl-3-oxo-tetra-decanoyl-ACP:NADP+ oxidoreductase (EC 1.1.1.0), no gene assigned.
- 13-methyl-3-hydroxy-tetra-decanoyl-ACP => H2O + 13-methyl-trans-tetra-dec-2-enoyl-ACP in the cytosol. 13-methyl-3-hydroxy-tetra-decanoyl-ACP hydro-lyase (EC 4.2.1.0), no gene assigned.
- NADH + H+ + 13-methyl-trans-tetra-dec-2-enoyl-ACP => NAD + 13-methyl-tetra-decanoyl-ACP in the cytosol. 13-methyl-trans-tetra-dec-2-enoyl-ACP:NAD+ oxidoreductase (A-specific) (EC 1.3.1.0), no gene assigned.
- Malonyl-acyl-carrierprotein- + 13-methyl-tetra-decanoyl-ACP => CO2 + ACP + 15-methyl-3-oxo-hexa-decanoyl-ACP in the cytosol. 13-methyl-tetra-decanoyl-ACP:malonyl-[acyl-carrier-protein] C-acyltransferase (decarboxylating) (EC 2.3.1.0), no gene assigned.
- NADPH + H+ + 15-methyl-3-oxo-hexa-decanoyl-ACP => NADP + 15-methyl-3-hydroxy-hexa-decanoyl-ACP in the cytosol. 15-methyl-3-oxo-hexa-decanoyl-ACP:NADP+ oxidoreductase (EC 1.1.1.0), no gene assigned.
- 15-methyl-3-hydroxy-hexa-decanoyl-ACP => H2O + 15-methyl-trans-hexa-dec-2-enoyl-ACP in the cytosol. 15-methyl-3-hydroxy-hexa-decanoyl-ACP hydro-lyase (EC 4.2.1.0), no gene assigned.
- NADH + H+ + 15-methyl-trans-hexa-dec-2-enoyl-ACP => NAD + 15-methyl-hexa-decanoyl-ACP in the cytosol. 15-methyl-trans-hexa-dec-2-enoyl-ACP:NAD+ oxidoreductase (A-specific) (EC 1.3.1.0), no gene assigned.
- CoA + 2 H+ + 15-methyl-hexa-decanoyl-ACP => fa11coa + ACP in the cytosol. 15-methyl-hexa-decanoyl-ACP:[acyl-carrier-protein] transferase (EC 2.3.1.0), no gene assigned.
- Glycerol-3-phosphate + fa11coa => CoA + 1-isoheptadecanoyl-sn-glycerol 3-phosphate in the cytosol. isoheptadecanoyl-glycerol-3-phosphate O-acyltransferase (EC 2.3.1.15), no gene assigned.
- fa11coa + 1-isoheptadecanoyl-sn-glycerol 3-phosphate => CoA + H+ + 1,2-diisoheptadecanoyl-sn-glycerol 3-phosphate in the cytosol. isoheptadecanoyl-1-acylglycerol-3-phosphate O-acyltransferase (EC 2.3.1.51), no gene assigned.
- NADPH + H+ + 4-methyl-3-oxo-hexanoyl-ACP => NADP + 4-methyl-3-hydroxy-hexanoyl-ACP in the cytosol. 4-methyl-3-oxo-hexanoyl-ACP:NADP+ oxidoreductase (EC 1.1.1.0), no gene assigned.
- 4-methyl-3-hydroxy-hexanoyl-ACP => H2O + 4-methyl-trans-hex-2-enoyl-ACP in the cytosol. 4-methyl-3-hydroxy-hexanoyl-ACP hydro-lyase (EC 4.2.1.0), no gene assigned.
- NADH + H+ + 4-methyl-trans-hex-2-enoyl-ACP => NAD + 4-methyl-hexanoyl-ACP in the cytosol. 4-methyl-trans-hex-2-enoyl-ACP:NAD+ oxidoreductase (A-specific) (EC 1.3.1.0), no gene assigned.
- Malonyl-acyl-carrierprotein- + 4-methyl-hexanoyl-ACP => CO2 + ACP + 6-methyl-3-oxo-octanoyl-ACP in the cytosol. 4-methyl-hexanoyl-ACP:malonyl-[acyl-carrier-protein] C-acyltransferase (decarboxylating) (EC 2.3.1.0), no gene assigned.
- NADPH + H+ + 6-methyl-3-oxo-octanoyl-ACP => NADP + 6-methyl-3-hydroxy-octanoyl-ACP in the cytosol. 6-methyl-3-oxo-octanoyl-ACP:NADP+ oxidoreductase (EC 1.1.1.0), no gene assigned.
- 6-methyl-3-hydroxy-octanoyl-ACP => H2O + 6-methyl-trans-oct-2-enoyl-ACP in the cytosol. 6-methyl-3-hydroxy-octanoyl-ACP hydro-lyase (EC 4.2.1.0), no gene assigned.
- NADH + H+ + 6-methyl-trans-oct-2-enoyl-ACP => NAD + 6-methyl-octanoyl-ACP in the cytosol. 6-methyl-trans-oct-2-enoyl-ACP:NAD+ oxidoreductase (A-specific) (EC 1.3.1.0), no gene assigned.
- Malonyl-acyl-carrierprotein- + 6-methyl-octanoyl-ACP => CO2 + ACP + 8-methyl-3-oxo-decanoyl-ACP in the cytosol. 6-methyl-octanoyl-ACP:malonyl-[acyl-carrier-protein] C-acyltransferase (decarboxylating) (EC 2.3.1.0), no gene assigned.
- NADPH + H+ + 8-methyl-3-oxo-decanoyl-ACP => NADP + 8-methyl-3-hydroxy-decanoyl-ACP in the cytosol. 8-methyl-3-oxo-decanoyl-ACP:NADP+ oxidoreductase (EC 1.1.1.0), no gene assigned.
- 8-methyl-3-hydroxy-decanoyl-ACP => H2O + 8-methyl-trans-dec-2-enoyl-ACP in the cytosol. 8-methyl-3-hydroxy-decanoyl-ACP hydro-lyase (EC 4.2.1.0), no gene assigned.
- NADH + H+ + 8-methyl-trans-dec-2-enoyl-ACP => NAD + 8-methyl-decanoyl-ACP in the cytosol. 8-methyl-trans-dec-2-enoyl-ACP:NAD+ oxidoreductase (A-specific) (EC 1.3.1.0), no gene assigned.
- Malonyl-acyl-carrierprotein- + 8-methyl-decanoyl-ACP => CO2 + ACP + 10-methyl-3-oxo-dodecanoyl-ACP in the cytosol. 8-methyl-decanoyl-ACP:malonyl-[acyl-carrier-protein] C-acyltransferase (decarboxylating) (EC 2.3.1.0), no gene assigned.
- NADPH + H+ + 10-methyl-3-oxo-dodecanoyl-ACP => NADP + 10-methyl-3-hydroxy-dodecanoyl-ACP in the cytosol. 10-methyl-3-oxo-dodecanoyl-ACP:NADP+ oxidoreductase (EC 1.1.1.0), no gene assigned.
- 10-methyl-3-hydroxy-dodecanoyl-ACP => H2O + 10-methyl-trans-dodec-2-enoyl-ACP in the cytosol. 10-methyl-3-hydroxy-dodecanoyl-ACP hydro-lyase (EC 4.2.1.0), no gene assigned.
- NADH + H+ + 10-methyl-trans-dodec-2-enoyl-ACP => NAD + 10-methyl-dodecanoyl-ACP in the cytosol. 10-methyl-trans-dodec-2-enoyl-ACP:NAD+ oxidoreductase (A-specific) (EC 1.3.1.0), no gene assigned.
- Malonyl-acyl-carrierprotein- + 10-methyl-dodecanoyl-ACP => CO2 + ACP + 12-methyl-3-oxo-tetra-decanoyl-ACP in the cytosol. 10-methyl-dodecanoyl-ACP:malonyl-[acyl-carrier-protein] C-acyltransferase (decarboxylating) (EC 2.3.1.0), no gene assigned.
- NADPH + H+ + 14-methyl-3-oxo-hexa-decanoyl-ACP => NADP + 14-methyl-3-hydroxy-hexa-decanoyl-ACP in the cytosol. 14-methyl-3-oxo-hexa-decanoyl-ACP:NADP+ oxidoreductase (EC 1.1.1.0), no gene assigned.
- 14-methyl-3-hydroxy-hexa-decanoyl-ACP => H2O + 14-methyl-trans-hexa-dec-2-enoyl-ACP in the cytosol. 14-methyl-3-hydroxy-hexa-decanoyl-ACP hydro-lyase (EC 4.2.1.0), no gene assigned.
- NADH + H+ + 14-methyl-trans-hexa-dec-2-enoyl-ACP => NAD + 14-methyl-hexa-decanoyl-ACP in the cytosol. 14-methyl-trans-hexa-dec-2-enoyl-ACP:NAD+ oxidoreductase (A-specific) (EC 1.3.1.0), no gene assigned.
- CoA + 2 H+ + 14-methyl-hexa-decanoyl-ACP => fa12coa + ACP in the cytosol. 14-methyl-hexa-decanoyl-ACP:[acyl-carrier-protein] transferase (EC 2.3.1.0), no gene assigned.
- fa12coa + 1-anteisoheptadecanoyl-sn-glycerol 3-phosphate => CoA + H+ + 1,2-dianteisoheptadecanoyl-sn-glycerol 3-phosphate in the cytosol. anteisoheptadecanoyl-1-acylglycerol-3-phosphate O-acyltransferase (EC 2.3.1.51), no gene assigned.
- Glycerol-3-phosphate + fa12coa => CoA + 1-anteisoheptadecanoyl-sn-glycerol 3-phosphate in the cytosol. anteisoheptadecanoyl-glycerol-3-phosphate O-acyltransferase (EC 2.3.1.15), no gene assigned.